MapMan bin: Cell wall organisation > pectin > rhamnogalacturonan II > biosynthesis
Species: Oryza sativa Japonica Group
Database: MapMan bin assignment (MapMan store resource 541)
Identifier: 21.3.3.1
Parent bin: Cell wall organisation > pectin > rhamnogalacturonan II
Child terms with annotated genes: Cell wall organisation > pectin > rhamnogalacturonan II > biosynthesis > 1,3-alpha-D-xylosyltransferase (1); Cell wall organisation > pectin > rhamnogalacturonan II > biosynthesis > 2-keto-3-deoxymanno-octulosonic acid (KDO) biosynthesis (3); Cell wall organisation > pectin > rhamnogalacturonan II > biosynthesis > glycosyl transferase (SIA) (2)

Cell wall organisation > pectin > rhamnogalacturonan II > biosynthesis > 1,3-alpha-D-xylosyltransferase (1):
- LOC_Os05g32120

Cell wall organisation > pectin > rhamnogalacturonan II > biosynthesis > 2-keto-3-deoxymanno-octulosonic acid (KDO) biosynthesis (3):
- LOC4328364 (probable arabinose 5-phosphate isomerase)
- LOC4339603 (3-deoxy-manno-octulosonate cytidylyltransferase)
- LOC4351779 (2-dehydro-3-deoxyphosphooctonate aldolase 1)

Cell wall organisation > pectin > rhamnogalacturonan II > biosynthesis > glycosyl transferase (SIA) (2):
- LOC4328096 (sialyltransferase-like protein 4)
- LOC4350756 (sialyltransferase-like protein 5)
